Organism: Macaca mulatta
Source: TargetScanHuman 8.0
Method: default predictions from seed matches in 3' UTRs; a lower score predicts stronger repression; sites lie in this species' sequence aligned to the human 3' UTR, and genes are matched by the human symbol

Cumulative weighted context++ score -0.4 or lower (5):
- ZMYND8 (zinc finger MYND-type containing 8)
- PAK7
- GLCCI1 (glucocorticoid induced 1)
- NSMF (NMDA receptor synaptonuclear signaling and neuronal migration factor)
- HERPUD1 (homocysteine inducible ER protein with ubiquitin like domain 1)

Score from -0.4 to -0.2 (8):
- CSNK2B-LY6G5B-1181
- EFHD2 (EF-hand domain family member D2)
- IRS1 (insulin receptor substrate 1)
- KAT6B (lysine acetyltransferase 6B)
- LRP6 (LDL receptor related protein 6)
- PCF11 (PCF11 cleavage and polyadenylation factor subunit)
- PLXNB2 (plexin B2)
- WWC2 (WW and C2 domain containing 2)

Score weaker than -0.2, or not scored (3):
- ITGA6 (integrin subunit alpha 6)
- NRARP (NOTCH regulated ankyrin repeat protein)
- SSBP3 (single stranded DNA binding protein 3)

microRNA family: miR-487-3p (seed AUCGUAC)
Members: mml-miR-487b-3p AAUCGUACAGGGUCAUCCACUU
